Peptidyl-diphthamide biosynthesis in Halorubrum xinjiangense

Class: Protein modification. Proteins placed by automatic annotation (unreviewed entries).

Member: diphthine synthase (EC 2.1.1.98). Genes: dphB (SAMN04488067_10144, A0A1G7GSA7)
  2-[(3S)-amino-3-carboxypropyl]-L-histidyl-[translation elongation factor 2] + 3 S-adenosyl-L-methionine = diphthine-[translation elongation factor 2] + 3 S-adenosyl-L-homocysteine + 3 H(+) [RHEA:36415]
Member: 2-(3-amino-3-carboxypropyl)histidine synthase (EC 2.5.1.108). Genes: SAMN04488067_1069 (A0A1G7ME35)
  L-histidyl-[translation elongation factor 2] + S-adenosyl-L-methionine = 2-[(3S)-amino-3-carboxypropyl]-L-histidyl-[translation elongation factor 2] + S-methyl-5'-thioadenosine + H(+) [RHEA:36783]
